A KEGG organism pathway
Organism: Cupriavidus necator N-1 (Prokaryotes > Bacteria > Betaproteobacteria > Cupriavidus)
Projected from a reference pathway through KEGG orthologs, so not all of it need apply to this organism.

Reaction sequence 1:
Step 1: L-Glutamate => L-Glutamyl-tRNA(Glu). tRNA(Glu) + L-Glutamate + ATP <=> L-Glutamyl-tRNA(Glu) + Diphosphate + AMP (R05578, EC 6.1.1.17). Catalysed by glutamyl-tRNA synthetase: gltX (CNE_1c23170).
Step 2: L-Glutamyl-tRNA(Glu) => (S)-4-Amino-5-oxopentanoate. L-Glutamyl-tRNA(Glu) + NADPH + H+ <=> (S)-4-Amino-5-oxopentanoate + tRNA(Glu) + NADP+ (R04109, EC 1.2.1.70). Catalysed by glutamyl-tRNA reductase: hemA (CNE_1c32760).
Step 3: (S)-4-Amino-5-oxopentanoate => 5-Aminolevulinate. 5-Aminolevulinate <=> (S)-4-Amino-5-oxopentanoate (R02272, EC 5.4.3.8). Catalysed by glutamate-1-semialdehyde 2,1-aminomutase: hemL (CNE_1c07400).
Step 4: 5-Aminolevulinate => Porphobilinogen. 2 5-Aminolevulinate <=> Porphobilinogen + 2 H2O (R00036, EC 4.2.1.24). Catalysed by porphobilinogen synthase: hemB (CNE_1c33940).
Step 5: Porphobilinogen => Hydroxymethylbilane. 4 Porphobilinogen + H2O <=> Hydroxymethylbilane + 4 Ammonia (R00084, EC 2.5.1.61). Catalysed by hydroxymethylbilane synthase: hemC (CNE_1c28700).
Step 6: Hydroxymethylbilane => Uroporphyrinogen III. Hydroxymethylbilane <=> Uroporphyrinogen III + H2O (R03165, EC 4.2.1.75). Catalysed by uroporphyrinogen III methyltransferase / synthase: hemXD (CNE_1c28690).
Step 7: Uroporphyrinogen III => Coproporphyrinogen III. Uroporphyrinogen III <=> Coproporphyrinogen III + 4 CO2 (R03197, EC 4.1.1.37). Catalysed by uroporphyrinogen decarboxylase: hemE (CNE_1c35840).
Step 8: Coproporphyrinogen III => Protoporphyrinogen IX. Coproporphyrinogen III + Oxygen <=> Protoporphyrinogen IX + 2 CO2 + 2 H2O (R03220, EC 1.3.3.3). Catalysed by coproporphyrinogen III oxidase: hemF (CNE_1c08620). Alternatively: Coproporphyrinogen III + 2 S-Adenosyl-L-methionine <=> Protoporphyrinogen IX + 2 CO2 + 2 L-Methionine + 2 5'-Deoxyadenosine (R06895, EC 1.3.98.3). Catalysed by oxygen-independent coproporphyrinogen III oxidase: hemN (CNE_1c35630).
Step 9: Protoporphyrinogen IX => Protoporphyrin. Protoporphyrinogen IX + 3 Acceptor <=> Protoporphyrin + 3 Reduced acceptor (R12605, EC 1.3.99.-). Catalysed by protoporphyrinogen IX oxidase: CNE_1c30920.
Step 10: Protoporphyrin => Heme. Protoporphyrin + Fe2+ <=> Heme + 2 H+ (R00310, EC 4.98.1.1). Catalysed by protoporphyrin/coproporphyrin ferrochelatase: hemH (CNE_1c10760).

Reaction sequence 2:
Step 1: Cob(II)yrinate a,c diamide => Adenosyl cobyrinate a,c diamide. 2 ATP + 2 Cob(II)yrinate a,c diamide + [Reduced NADPH---hemoprotein reductase] <=> 2 Triphosphate + 2 Adenosyl cobyrinate a,c diamide + [Oxidized NADPH---hemoprotein reductase] (R12184, EC 2.5.1.17). Catalysed by cob(I)alamin adenosyltransferase: cobO2 (CNE_1c30460); cob(I)alamin adenosyltransferase: cobO1 (CNE_1c29190).
Step 2: Adenosyl cobyrinate a,c diamide => Adenosyl cobyrinate hexaamide. Adenosyl cobyrinate a,c diamide + 4 L-Glutamine + 4 ATP + 4 H2O <=> Adenosyl cobyrinate hexaamide + 4 L-Glutamate + 4 Orthophosphate + 4 ADP (R05225, EC 6.3.5.10). Catalysed by adenosylcobyric acid synthase: cobU (CNE_1c29110).
Step 3: Adenosyl cobyrinate hexaamide => Adenosyl cobinamide. ATP + Adenosyl cobyrinate hexaamide + (R)-1-Aminopropan-2-ol <=> ADP + Orthophosphate + Adenosyl cobinamide (R07302, EC 6.3.1.10). Catalysed by cobalamin biosynthesis protein CobC: cobC1 (CNE_1c29140); adenosylcobinamide-phosphate synthase: cbiB (CNE_1c29130), CNE_1c26110.
Step 4: Adenosyl cobinamide => Adenosyl cobinamide phosphate. Adenosyl cobinamide + ATP <=> Adenosyl cobinamide phosphate + ADP (R05221, EC 2.7.1.156). Catalysed by adenosylcobinamide kinase / adenosylcobinamide-phosphate guanylyltransferase: cobQ (CNE_1c29120). Alternatively: Adenosyl cobinamide + GTP <=> Adenosyl cobinamide phosphate + GDP (R06558, EC 2.7.1.156). Catalysed by adenosylcobinamide kinase / adenosylcobinamide-phosphate guanylyltransferase: cobQ.
  Alternative to steps 3-4: Adenosyl cobyrinate hexaamide => Adenosyl cobinamide phosphate. Adenosyl cobyrinate hexaamide + D-1-Aminopropan-2-ol O-phosphate + ATP <=> Adenosyl cobinamide phosphate + ADP + Orthophosphate (R06529, EC 6.3.1.10). Catalysed by cobalamin biosynthesis protein CobC: cobC1; adenosylcobinamide-phosphate synthase: cbiB, CNE_1c26110.
Step 5: Adenosyl cobinamide phosphate => Adenosine-GDP-cobinamide. Adenosyl cobinamide phosphate + GTP <=> Adenosine-GDP-cobinamide + Diphosphate (R05222, EC 2.7.7.62). Catalysed by adenosylcobinamide kinase / adenosylcobinamide-phosphate guanylyltransferase: cobQ.
Step 6: New starting compound: Dimethylbenzimidazole => N1-(5-Phospho-alpha-D-ribosyl)-5,6-dimethylbenzimidazole. Nicotinate D-ribonucleotide + Dimethylbenzimidazole <=> Nicotinate + N1-(5-Phospho-alpha-D-ribosyl)-5,6-dimethylbenzimidazole + H+ (R04148, EC 2.4.2.21). Catalysed by nicotinate-nucleotide--dimethylbenzimidazole phosphoribosyltransferase: cobT (CNE_1c29180).
Step 7: N1-(5-Phospho-alpha-D-ribosyl)-5,6-dimethylbenzimidazole => alpha-Ribazole. N1-(5-Phospho-alpha-D-ribosyl)-5,6-dimethylbenzimidazole + H2O <=> alpha-Ribazole + Orthophosphate (R04594, EC 3.1.3.73). Catalysed by alpha-ribazole phosphatase: cobC2 (CNE_1c29160).
Step 8: Adenosine-GDP-cobinamide + alpha-Ribazole => Cobamide coenzyme. Cobamide coenzyme + GMP <=> Adenosine-GDP-cobinamide + alpha-Ribazole (R05223, EC 2.7.8.26). Catalysed by adenosylcobinamide-GDP ribazoletransferase: cobS (CNE_1c29170).

Further reactions:
  Uroporphyrinogen III => Precorrin 2. 2 S-Adenosyl-L-methionine + Uroporphyrinogen III <=> 2 S-Adenosyl-L-homocysteine + Precorrin 2 (R03194, EC 2.1.1.107). Catalysed by uroporphyrin-III C-methyltransferase: nirE (CNE_2c22530), cysG (CNE_1c29440); uroporphyrinogen III methyltransferase / synthase: hemXD.
  Sirohydrochlorin => Cobalt-sirohydrochlorin. Sirohydrochlorin + Cobalt ion <=> Cobalt-sirohydrochlorin + 2 H+ (R05807, EC 4.99.1.3). Catalysed by sirohydrochlorin cobaltochelatase: cbiX (CNE_1c29430).
  Hydrogenobyrinate a,c diamide => Cob(II)yrinate a,c diamide. Hydrogenobyrinate a,c diamide + Cobalt ion + ATP + H2O <=> Cob(II)yrinate a,c diamide + Orthophosphate + ADP + H+ (R05227, EC 6.6.1.2). Catalysed by cobaltochelatase CobS: cobS (CNE_2c18440); cobaltochelatase CobT: cobT (CNE_2c18430).
  Coproporphyrin III => Fe-coproporphyrin III. Fe-coproporphyrin III + 2 H+ <=> Coproporphyrin III + Fe2+ (R11329, EC 4.99.1.9). Catalysed by protoporphyrin/coproporphyrin ferrochelatase: hemH.
  Siroheme => 12,18-Didecarboxysiroheme. Siroheme <=> 12,18-Didecarboxysiroheme + 2 CO2 (R12000, EC 4.1.1.111). Catalysed by siroheme decarboxylase: nirG (CNE_2c22490), nirD2 (CNE_2c22480), nirH (CNE_2c22500).
  Cob(I)yrinate a,c diamide => Adenosyl cobyrinate a,c diamide. Cob(I)yrinate a,c diamide + ATP <=> Adenosyl cobyrinate a,c diamide + Triphosphate (R05220, EC 2.5.1.17). Catalysed by cob(I)alamin adenosyltransferase: cobO2; cob(I)alamin adenosyltransferase: cobO1.
  Uroporphyrinogen I => Coproporphyrinogen I. Uroporphyrinogen I <=> Coproporphyrinogen I + 4 CO2 (R04972, EC 4.1.1.37). Catalysed by uroporphyrinogen decarboxylase: hemE.
  Fe2+ => Fe3+. Oxygen + 4 Fe2+ + 4 H+ <=> 4 Fe3+ + 2 H2O (R00078, EC 1.16.3.1). Catalysed by bacterioferritin: bfr2 (CNE_1c03440), bfr1 (CNE_1c02730), bfr3 (CNE_1c20810), bfr4 (CNE_1c21530).
  Heme => Heme O. Heme + H2O + trans,trans-Farnesyl diphosphate <=> Heme O + Diphosphate (R07411, EC 2.5.1.141). Catalysed by heme o synthase: sco2 (CNE_1c03690).
  Heme O => Heme A. Heme O + H2O + 2 Acceptor <=> Heme A + 2 Reduced acceptor (R07412, EC 1.17.99.9). Catalysed by heme a synthase: ctaA (CNE_1c03680).
  Dihydro-heme d1 => Heme d1. Dihydro-heme d1 + Acceptor <=> Heme d1 + Reduced acceptor (R12698). Catalysed by dihydro-heme d1 dehydrogenase: nirS2 (CNE_2c22520).
  Cob(I)alamin => Cobamide coenzyme. ATP + Cob(I)alamin <=> Triphosphate + Cobamide coenzyme (R01492, EC 2.5.1.17). Catalysed by cob(I)alamin adenosyltransferase: cobO2; cob(I)alamin adenosyltransferase: cobO1.
  Cobinamide => Adenosyl cobinamide. ATP + Cobinamide <=> Triphosphate + Adenosyl cobinamide (R07268, EC 2.5.1.17). Catalysed by cob(I)alamin adenosyltransferase: cobO2; cob(I)alamin adenosyltransferase: cobO1.

This pathway is Porphyrin metabolism - Cupriavidus necator N-1.
KEGG pathway cnc00860
Class: Metabolism > Metabolism of cofactors and vitamins

Modules complete in this genome:
  Heme biosynthesis, plants and bacteria, glutamate => heme (M00121)
  Cobalamin biosynthesis, cobyrinate a,c-diamide => cobalamin (M00122)
